Pathway: One carbon pool by folate - Pseudomonas fortuita
KEGG pathway pfou00670
Organism: Pseudomonas fortuita (Prokaryotes > Bacteria > other Gammaproteobacteria > Pseudomonas)
Projected from a reference pathway through KEGG orthologs, so not all of it need apply to this organism.
Class: Metabolism > Metabolism of cofactors and vitamins

Betaine biosynthesis, choline => betaine (module M00555, complete in this genome)
Step 1: Choline => Betaine aldehyde. Choline + Acceptor <=> Betaine aldehyde + Reduced acceptor (R01025, EC 1.1.99.1). Catalysed by choline dehydrogenase: betA (OZ911_11415), betA (OZ911_26965).
Step 2: Betaine aldehyde => Betaine. Betaine aldehyde + NAD+ + H2O <=> Betaine + NADH + 2 H+ (R02565, EC 1.2.1.8). Catalysed by betaine-aldehyde dehydrogenase: OZ911_03710, betB (OZ911_26960). Alternatively: Betaine aldehyde + NADP+ + H2O <=> Betaine + NADPH + 2 H+ (R02566, EC 1.2.1.8). Catalysed by betaine-aldehyde dehydrogenase: OZ911_03710, betB.

C1-unit interconversion, prokaryotes (module M00140, partly present)
Step 1: Tetrahydrofolate <=> 5,10-Methylenetetrahydrofolate. 5,10-Methylenetetrahydrofolate + Glycine + H2O <=> Tetrahydrofolate + L-Serine (R00945, EC 2.1.2.1). Catalysed by glycine hydroxymethyltransferase: OZ911_01720, glyA (OZ911_03505), glyA (OZ911_11440).
Step 2: 5,10-Methylenetetrahydrofolate <=> 5,10-Methenyltetrahydrofolate. 5,10-Methylenetetrahydrofolate + NADP+ <=> 5,10-Methenyltetrahydrofolate + NADPH (R01220, EC 1.5.1.5). Catalysed by methylenetetrahydrofolate dehydrogenase (NADP+) / methenyltetrahydrofolate cyclohydrolase: folD (OZ911_09645), folD (OZ911_17540).
Step 3: 5,10-Methenyltetrahydrofolate <=> 10-Formyltetrahydrofolate. 5,10-Methenyltetrahydrofolate + H2O <=> 10-Formyltetrahydrofolate + H+ (R01655, EC 3.5.4.9). Catalysed by methylenetetrahydrofolate dehydrogenase (NADP+) / methenyltetrahydrofolate cyclohydrolase: folD.
Step 4: 10-Formyltetrahydrofolate <=> Tetrahydrofolate. Reaction R00943. No gene is listed for this step.

Methionine degradation (module M00035, partly present)
Step 1: L-Methionine => S-Adenosyl-L-methionine. Orthophosphate + Diphosphate + S-Adenosyl-L-methionine <=> ATP + L-Methionine + H2O (R00177, EC 2.5.1.6). Catalysed by S-adenosylmethionine synthetase: metK (OZ911_26490).
Step 2: S-Adenosyl-L-methionine => S-Adenosyl-L-homocysteine. S-Adenosyl-L-methionine + DNA cytosine <=> S-Adenosyl-L-homocysteine + 5-Methylcytosine in DNA (R04858, EC 2.1.1.37). Catalysed by DNA (cytosine-5)-methyltransferase 1: OZ911_08290.
Step 3: S-Adenosyl-L-homocysteine => L-Homocysteine. S-Adenosyl-L-homocysteine + H2O <=> Adenosine + L-Homocysteine (R00192, EC 3.13.2.1). Catalysed by adenosylhomocysteinase: ahcY (OZ911_26535).
Step 4: L-Serine + L-Homocysteine => L-Cystathionine. Reaction R01290. No gene is listed for this step.

Further reactions
  L-Cystathionine => L-Cysteine. L-Cystathionine + H2O <=> L-Cysteine + Ammonia + 2-Oxobutanoate (R01001, EC 4.4.1.1). Catalysed by cystathionine gamma-lyase: OZ911_21750.
  5-Methyltetrahydrofolate <=> Tetrahydrofolate. 5-Methyltetrahydrofolate + L-Homocysteine <=> Tetrahydrofolate + L-Methionine (R00946, EC 2.1.1.13). Catalysed by 5-methyltetrahydrofolate--homocysteine methyltransferase: metH (OZ911_10050).
  Tetrahydrofolate <=> 5,10-Methylenetetrahydrofolate. [Protein]-S8-aminomethyldihydrolipoyllysine + Tetrahydrofolate <=> Dihydrolipoylprotein + 5,10-Methylenetetrahydrofolate + Ammonia (R04125, EC 2.1.2.10). Catalysed by glycine cleavage system T protein (aminomethyltransferase): gcvT (OZ911_04855), gcvT (OZ911_27750).
  5,10-Methylenetetrahydrofolate <=> Dihydrofolate. dUMP + 5,10-Methylenetetrahydrofolate <=> Dihydrofolate + dTMP (R02101, EC 2.1.1.45). Catalysed by thymidylate synthase: OZ911_27425.
  Dihydrofolate <=> Tetrahydrofolate. Tetrahydrofolate + NAD+ <=> Dihydrofolate + NADH + H+ (R00936, EC 1.5.1.3). Catalysed by dihydrofolate reductase: OZ911_27300; dihydromonapterin reductase / dihydrofolate reductase: folM (OZ911_24280).
  Dihydrofolate <=> Tetrahydrofolate. Tetrahydrofolate + NADP+ <=> Dihydrofolate + NADPH + H+ (R00939, EC 1.5.1.3). Catalysed by dihydrofolate reductase: OZ911_27300; dihydromonapterin reductase / dihydrofolate reductase: folM.
  5,10-Methylenetetrahydrofolate => 5-Methyltetrahydrofolate. 5-Methyltetrahydrofolate + NAD+ <=> 5,10-Methylenetetrahydrofolate + NADH + H+ (R07168, EC 1.5.1.54). Catalysed by methylenetetrahydrofolate reductase (NADH): OZ911_24350, metF (OZ911_26540).
  5,10-Methenyltetrahydrofolate => Folinic acid. Folinic acid <=> 5,10-Methenyltetrahydrofolate + H2O (R02300, EC 2.1.2.10). Catalysed by glycine cleavage system T protein (aminomethyltransferase): gcvT.
  Folinic acid => 5,10-Methenyltetrahydrofolate. ATP + Folinic acid + H+ <=> ADP + Orthophosphate + 5,10-Methenyltetrahydrofolate (R02301, EC 6.3.3.2). Catalysed by 5-formyltetrahydrofolate cyclo-ligase: OZ911_27805.
  5,10-Methenyltetrahydrofolate => Tetrahydrofolate. 5'-Phosphoribosylglycinamide + 5,10-Methenyltetrahydrofolate + H2O <=> 5'-Phosphoribosyl-N-formylglycinamide + Tetrahydrofolate (R04326, EC 2.1.2.2). Catalysed by phosphoribosylglycinamide formyltransferase 1: purN (OZ911_05925).
  10-Formyltetrahydrofolate => Tetrahydrofolate. 10-Formyltetrahydrofolate + H2O <=> Formate + Tetrahydrofolate (R00944, EC 3.5.1.10). Catalysed by formyltetrahydrofolate deformylase: purU (OZ911_01745), purU (OZ911_17535), purU (OZ911_23335).
  10-Formyltetrahydrofolate <=> Tetrahydrofolate. 10-Formyltetrahydrofolate + 5'-Phosphoribosylglycinamide <=> Tetrahydrofolate + 5'-Phosphoribosyl-N-formylglycinamide (R04325, EC 2.1.2.2). Catalysed by phosphoribosylglycinamide formyltransferase 1: purN.
  10-Formyltetrahydrofolate <=> Tetrahydrofolate. 10-Formyltetrahydrofolate + 1-(5'-Phosphoribosyl)-5-amino-4-imidazolecarboxamide <=> Tetrahydrofolate + 1-(5'-Phosphoribosyl)-5-formamido-4-imidazolecarboxamide (R04560, EC 2.1.2.3). Catalysed by phosphoribosylaminoimidazolecarboxamide formyltransferase / IMP cyclohydrolase: purH (OZ911_25765).
  Folate => Tetrahydrofolate. Tetrahydrofolate + 2 NAD+ <=> Folate + 2 NADH + 2 H+ (R00937, EC 1.5.1.3). Catalysed by dihydrofolate reductase: OZ911_27300.
  Folate => Tetrahydrofolate. Tetrahydrofolate + 2 NADP+ <=> Folate + 2 NADPH + 2 H+ (R00940, EC 1.5.1.3). Catalysed by dihydrofolate reductase: OZ911_27300.
  Folate <=> Dihydrofolate. Dihydrofolate + NAD+ <=> Folate + NADH + H+ (R02235, EC 1.5.1.3). Catalysed by dihydrofolate reductase: OZ911_27300.
  Folate <=> Dihydrofolate. Dihydrofolate + NADP+ <=> Folate + NADPH + H+ (R02236, EC 1.5.1.3). Catalysed by dihydrofolate reductase: OZ911_27300.

Other genes on the map
  gcvP (OZ911_04865): (GenBank) aminomethyl-transferring glycine dehydrogenase [K00281; EC 1.4.4.2]
  gcvP (OZ911_11435): (GenBank) aminomethyl-transferring glycine dehydrogenase [K00281; EC 1.4.4.2]
  gcvP (OZ911_27740): (GenBank) aminomethyl-transferring glycine dehydrogenase [K00281; EC 1.4.4.2]
  lpdA (OZ911_19970): (GenBank) dihydrolipoyl dehydrogenase [K00382; EC 1.8.1.4]
  lpdA (OZ911_21055): (GenBank) dihydrolipoyl dehydrogenase [K00382; EC 1.8.1.4]
  lpdA (OZ911_28600): (GenBank) dihydrolipoyl dehydrogenase [K00382; EC 1.8.1.4]
  gcvH (OZ911_04870): (GenBank) glycine cleavage system protein GcvH [K02437]
  gcvH (OZ911_11430): (GenBank) glycine cleavage system protein GcvH [K02437]
  gcvH (OZ911_27745): (GenBank) glycine cleavage system protein GcvH [K02437]

Modules complete in this genome
  Betaine biosynthesis, choline => betaine (M00555)
  Glycine cleavage system (M00621)
